Organism: Kordia antarctica. Proteins placed by automatic annotation (unreviewed entries).

Member: 3-deoxy-8-phosphooctulonate synthase (EC 2.5.1.55). Genes: kdsA (IMCC3317_17320, A0A7L4ZIL9)
  D-arabinose 5-phosphate + phosphoenolpyruvate + H2O = 3-deoxy-alpha-D-manno-2-octulosonate-8-phosphate + phosphate [RHEA:14053]

Pathway: lipopolysaccharide biosynthesis (bacterial outer membrane biogenesis) in Kordia antarctica.
